D-ribose degradation in Bondarzewia mesenterica

Class: Carbohydrate metabolism. Proteins placed by automatic annotation (unreviewed entries).

Sub-pathway: D-ribose 5-phosphate from beta-D-ribopyranose
Step 2 of 2: ribokinase (EC 2.7.1.15). Genes: EW146_g1811 (A0A4S4M2R0)
  D-ribose + ATP = D-ribose 5-phosphate + ADP + H(+) [RHEA:13697]
